Streptomycin biosynthesis - Lentzea guizhouensis
KEGG pathway led00521
Organism: Lentzea guizhouensis (Prokaryotes > Bacteria > Actinomycetota > Lentzea)
The steps and any description are KEGG's general ones. This genome's genes are matched to them by orthology.
Class: Metabolism > Biosynthesis of other secondary metabolites

dTDP-L-Rha biosynthesis, Glc-1P => dTDP-L-Rha (module M00793, partly present):
1) D-Glucose 1-phosphate => dTDP-glucose. dTTP + D-Glucose 1-phosphate <=> Diphosphate + dTDP-glucose (R02328, EC 2.7.7.24). Catalysed by glucose-1-phosphate thymidylyltransferase: BBK82_02755, BBK82_17280.
2) dTDP-glucose => dTDP-4-oxo-6-deoxy-D-glucose. dTDP-glucose <=> dTDP-4-oxo-6-deoxy-D-glucose + H2O (R06513, EC 4.2.1.46). Catalysed by dTDP-glucose 4,6-dehydratase: BBK82_18580, BBK82_19110, BBK82_32835.
3) dTDP-4-oxo-6-deoxy-D-glucose => dTDP-4-dehydro-beta-L-rhamnose. Reaction R06514. No gene is listed for this step.
4) dTDP-4-dehydro-beta-L-rhamnose => dTDP-L-rhamnose. dTDP-L-rhamnose + NADP+ <=> dTDP-4-dehydro-beta-L-rhamnose + NADPH + H+ (R02777, EC 1.1.1.133). Catalysed by dTDP-4-dehydrorhamnose reductase: BBK82_19115.

Further reactions:
- D-Glucose 6-phosphate <=> 1D-myo-Inositol 3-phosphate (R07324, EC 5.5.1.4). Catalysed by myo-inositol-1-phosphate synthase: BBK82_14900, BBK82_39795.
- 1D-myo-Inositol 3-phosphate => myo-Inositol. 1D-myo-Inositol 3-phosphate + H2O <=> myo-Inositol + Orthophosphate (R01187, EC 3.1.3.25). Catalysed by myo-inositol-1(or 4)-monophosphatase: BBK82_08015, BBK82_10155, BBK82_17085, BBK82_23105.
- myo-Inositol => 2,4,6/3,5-Pentahydroxycyclohexanone. myo-Inositol + NAD+ <=> 2,4,6/3,5-Pentahydroxycyclohexanone + NADH + H+ (R01183, EC 1.1.1.18). Catalysed by myo-inositol 2-dehydrogenase / D-chiro-inositol 1-dehydrogenase: BBK82_16065.
- D-Glucose => D-Glucose 6-phosphate. ATP + D-Glucose <=> ADP + D-Glucose 6-phosphate (R00299, EC 2.7.1.2). Catalysed by glucokinase: BBK82_15625, BBK82_37215.
